Chloroalkane and chloroalkene degradation - Rhizobium brockwellii
KEGG pathway rbw00625
Organism: Rhizobium brockwellii (Prokaryotes > Bacteria > Alphaproteobacteria > Rhizobium)
Genes are placed on KEGG's reference pathway by orthology. The organism may not use every step.
Class: Metabolism > Xenobiotics biodegradation and metabolism

## Reactions
  Formaldehyde => Formate. Formaldehyde + NAD+ + H2O <=> Formate + NADH + H+ (R00604, EC 1.2.1.46). Catalysed by glutathione-independent formaldehyde dehydrogenase: fdhA (RLCC275e_32465).
  1,2-Dichloroethane => 2-Chloroethanol. 1,2-Dichloroethane + H2O <=> 2-Chloroethanol + Hydrochloric acid (R05284, EC 3.8.1.5). Catalysed by haloalkane dehalogenase: RLCC275e_08460, RLCC275e_30100.
  Chloroacetaldehyde => Chloroacetic acid. Chloroacetaldehyde + NAD+ + H2O <=> Chloroacetic acid + NADH + H+ (R05286, EC 1.2.1.3). Catalysed by aldehyde dehydrogenase (NAD+): RLCC275e_11660, RLCC275e_26030, RLCC275e_27650.
  Chloroacetic acid => Glycolate. Chloroacetic acid + H2O <=> Glycolate + Hydrochloric acid (R05287, EC 3.8.1.2). Catalysed by 2-haloacid dehalogenase: RLCC275e_27595.
  trans-1,3-Dichloropropene => trans-3-Chloro-2-propene-1-ol. trans-1,3-Dichloropropene + H2O <=> trans-3-Chloro-2-propene-1-ol + Hydrochloric acid (R05367, EC 3.8.1.5). Catalysed by haloalkane dehalogenase: RLCC275e_08460, RLCC275e_30100.
  trans-3-Chloro-2-propene-1-ol => trans-3-Chloroallyl aldehyde. trans-3-Chloro-2-propene-1-ol + NAD+ <=> trans-3-Chloroallyl aldehyde + NADH + H+ (R05233, EC 1.1.1.1). Catalysed by S-(hydroxymethyl)glutathione dehydrogenase / alcohol dehydrogenase: RLCC275e_27235; alcohol dehydrogenase, propanol-preferring: RLCC275e_04850, RLCC275e_15110, adhP (RLCC275e_25805).
  trans-3-Chloroallyl aldehyde => trans-3-Chloroacrylic acid. trans-3-Chloroallyl aldehyde + H2O <=> trans-3-Chloroacrylic acid + 2 H+ (R05237, EC 1.2.1.3). Catalysed by aldehyde dehydrogenase (NAD+): RLCC275e_11660, RLCC275e_26030, RLCC275e_27650.
  cis-1,3-Dichloropropene => cis-3-Chloro-2-propene-1-ol. cis-1,3-Dichloropropene + H2O <=> cis-3-Chloro-2-propene-1-ol + Hydrochloric acid (R05368, EC 3.8.1.5). Catalysed by haloalkane dehalogenase: RLCC275e_08460, RLCC275e_30100.
  cis-3-Chloro-2-propene-1-ol => cis-3-Chloroallyl aldehyde. cis-3-Chloro-2-propene-1-ol + NAD+ <=> cis-3-Chloroallyl aldehyde + NADH + H+ (R05234, EC 1.1.1.1). Catalysed by S-(hydroxymethyl)glutathione dehydrogenase / alcohol dehydrogenase: RLCC275e_27235; alcohol dehydrogenase, propanol-preferring: RLCC275e_04850, RLCC275e_15110, adhP.
  cis-3-Chloroallyl aldehyde => cis-3-Chloroacrylic acid. cis-3-Chloroallyl aldehyde + H2O <=> cis-3-Chloroacrylic acid + 2 H+ (R05238, EC 1.2.1.3). Catalysed by aldehyde dehydrogenase (NAD+): RLCC275e_11660, RLCC275e_26030, RLCC275e_27650.
  Acetylene => Ethylene. Acetylene + Reduced ferredoxin + 2 H+ + ATP + H2O <=> Ethylene + Oxidized ferredoxin + ADP + Orthophosphate (R05496, EC 1.18.6.1). Catalysed by nitrogenase molybdenum-iron protein alpha chain: nifD (RLCC275e_33610); nitrogenase iron protein NifH: nifH (RLCC275e_33605); nitrogenase molybdenum-iron protein beta chain: nifK (RLCC275e_33615).
